A KEGG organism pathway
Organism: Pandoraea norimbergensis (Prokaryotes > Bacteria > Betaproteobacteria > Pandoraea)
The steps and any description are KEGG's general ones. This genome's genes are matched to them by orthology.

[Reactions]
* UDP-glucose => UDP-glucuronate. UDP-glucose + H2O + 2 NAD+ <=> UDP-glucuronate + 2 NADH + 2 H+ (R00286, EC 1.1.1.22). Catalysed by UDPglucose 6-dehydrogenase: AT302_00760.
* D-Glucuronolactone <=> D-Glucarate. D-Glucuronolactone + NAD+ + 2 H2O <=> D-Glucarate + NADH + H+ (R02957, EC 1.2.1.3). Catalysed by aldehyde dehydrogenase (NAD+): AT302_21935, AT302_01220, AT302_00475, AT302_14985.
* D-Glucarate <=> 5-Dehydro-4-deoxy-D-glucarate. D-Glucarate <=> 5-Dehydro-4-deoxy-D-glucarate + H2O (R02752, EC 4.2.1.40). Catalysed by glucarate dehydratase: AT302_17070, AT302_03485.
* 5-Dehydro-4-deoxy-D-glucarate <=> 2,5-Dioxopentanoate. 5-Dehydro-4-deoxy-D-glucarate <=> 2,5-Dioxopentanoate + H2O + CO2 (R02279, EC 4.2.1.41). Catalysed by 5-dehydro-4-deoxyglucarate dehydratase: AT302_03390.
* 2,5-Dioxopentanoate <=> 2-Oxoglutarate. 2,5-Dioxopentanoate + NADP+ + H2O <=> 2-Oxoglutarate + NADPH + H+ (R00264, EC 1.2.1.26, 1.2.1.3). Catalysed by aldehyde dehydrogenase (NAD+): AT302_21935, AT302_01220, AT302_00475, AT302_14985; 2,5-dioxopentanoate dehydrogenase: AT302_03395.
* D-Glucarate <=> 2-Dehydro-3-deoxy-D-glucarate. D-Glucarate <=> 2-Dehydro-3-deoxy-D-glucarate + H2O (R08056, EC 4.2.1.40). Catalysed by glucarate dehydratase: AT302_17070, AT302_03485.
* D-Galacturonate => D-Galactaro-1,5-lactone. D-Galacturonate + NAD+ <=> D-Galactaro-1,5-lactone + NADH + H+ (R10841, EC 1.1.1.203). Catalysed by uronate dehydrogenase: AT302_06225.
* D-Galactarate <=> 5-Dehydro-4-deoxy-D-glucarate. D-Galactarate <=> 5-Dehydro-4-deoxy-D-glucarate + H2O (R05608, EC 4.2.1.42). Catalysed by galactarate dehydratase: AT302_03385.

This pathway is Ascorbate and aldarate metabolism - Pandoraea norimbergensis.
KEGG pathway pnr00053
Class: Metabolism > Carbohydrate metabolism
